Organism: Citrus clementina
Source: MapMan bin assignment (PLAZA 5.0)

Genes assigned to this bin (1):
- LOC18046629 (CAAX prenyl protease 1 homolog)

MapMan bin: Protein homeostasis > proteolysis > metallopeptidase activities > M48 families > zinc metalloprotease (STE24)
Identifier: 19.4.5.5.2
Parent bin: Protein homeostasis > proteolysis > metallopeptidase activities > M48 families
